Ether lipid metabolism - Gallibacterium salpingitidis
KEGG pathway gss00565
Organism: Gallibacterium salpingitidis (Prokaryotes > Bacteria > other Gammaproteobacteria > Gallibacterium)
The steps and any description are KEGG's general ones. This genome's genes are matched to them by orthology.
Class: Metabolism > Lipid metabolism

Reactions
* O-1-Alk-1-enyl-2-acyl-sn-glycero-3-phosphoethanolamine => 1-(1-Alkenyl)-sn-glycero-3-phosphoethanolamine. O-1-Alk-1-enyl-2-acyl-sn-glycero-3-phosphoethanolamine + H2O <=> 1-(1-Alkenyl)-sn-glycero-3-phosphoethanolamine + Carboxylate (R07379, EC 3.1.1.4). Catalysed by phospholipase A1/A2: NYR30_00950.
* 1-Radyl-2-acyl-sn-glycero-3-phosphocholine => 1-Organyl-2-lyso-sn-glycero-3-phosphocholine. 1-Radyl-2-acyl-sn-glycero-3-phosphocholine + H2O <=> 1-Organyl-2-lyso-sn-glycero-3-phosphocholine + Carboxylate (R07387, EC 3.1.1.4). Catalysed by phospholipase A1/A2: NYR30_00950.
